Oxidative phosphorylation - Adhaeribacter swui
KEGG pathway aswu00190
Organism: Adhaeribacter swui (Prokaryotes > Bacteria > Bacteroidota > Adhaeribacter)
The steps and any description are KEGG's general ones. This genome's genes are matched to them by orthology.
Class: Metabolism > Energy metabolism

[Reactions]
  Succinate + Quinone => Fumarate + Hydroquinone. Quinone + Succinate <=> Hydroquinone + Fumarate (R02164, EC 1.3.5.1). Catalysed by succinate dehydrogenase flavoprotein subunit: HUW51_01340; succinate dehydrogenase iron-sulfur subunit: HUW51_01345; succinate dehydrogenase cytochrome b subunit: HUW51_01335.
  Ubiquinone + NADH + H+ => Ubiquinol + NAD+. Ubiquinone + NADH + H+ + 4 H+ <=> Ubiquinol + NAD+ + 4 H+ (R11945, EC 7.1.1.2). Catalysed by NADH-quinone oxidoreductase subunit A: HUW51_06540, HUW51_12130; NADH-quinone oxidoreductase subunit B: HUW51_12125; NADH-quinone oxidoreductase subunit C: HUW51_06550, HUW51_12120; NADH-quinone oxidoreductase subunit D: HUW51_06555, HUW51_12115; NADH-quinone oxidoreductase subunit E: HUW51_12110; NADH-quinone oxidoreductase subunit F: nuoF (HUW51_12105); NADH-quinone oxidoreductase subunit G: HUW51_12100; NADH-quinone oxidoreductase subunit H: nuoH (HUW51_12095), HUW51_18590; NADH-quinone oxidoreductase subunit I: HUW51_12090; NADH-quinone oxidoreductase subunit J: HUW51_12085, HUW51_18600; NADH-quinone oxidoreductase subunit K: nuoK (HUW51_12080); NADH-quinone oxidoreductase subunit L: nuoL (HUW51_12075), nuoL (HUW51_18610); NADH-quinone oxidoreductase subunit M: HUW51_12070, HUW51_18615; NADH-quinone oxidoreductase subunit N: HUW51_12065, HUW51_18620; NADH dehydrogenase (ubiquinone) Fe-S protein 7: HUW51_06545; NAD(P)H-quinone oxidoreductase subunit I: HUW51_18595.

[Other genes on the map]
  HUW51_12170: NAD(P)/FAD-dependent oxidoreductase [K03885; EC 1.6.5.9]
  HUW51_19185: NAD(P)/FAD-dependent oxidoreductase [K03885; EC 1.6.5.9]
  cyoE (HUW51_12340): protoheme IX farnesyltransferase [K02257; EC 2.5.1.141]
  HUW51_09880: cytochrome c oxidase subunit III [K02276; EC 7.1.1.9]
  HUW51_12345: cytochrome c oxidase subunit 3 [K02276; EC 7.1.1.9]
  HUW51_12350: cytochrome c oxidase subunit 3 [K02276; EC 7.1.1.9]
  HUW51_12330: cbb3-type cytochrome c oxidase subunit I [K02274; EC 7.1.1.9]
  HUW51_12325: cytochrome c oxidase subunit II [K02275; EC 7.1.1.9]
  HUW51_12335: COX15/CtaA family protein [K02259; EC 1.17.99.9]
  ccoN (HUW51_13255): cytochrome-c oxidase, cbb3-type subunit I [K15862; EC 7.1.1.9]
  HUW51_13265: c-type cytochrome [K00406]
  HUW51_06310: c-type cytochrome [K08738]
  HUW51_06925: c-type cytochrome [K08738]
  HUW51_10930: ThuA domain-containing protein [K08738]
  HUW51_11095: PQQ-dependent sugar dehydrogenase [K08738]
  HUW51_11655: cytochrome C [K08738]
  HUW51_12940: ThuA domain-containing protein [K08738]
  HUW51_13820: ThuA domain-containing protein [K08738]
  HUW51_24205: PQQ-dependent sugar dehydrogenase [K08738]
  HUW51_06585: F0F1 ATP synthase subunit alpha [K02111; EC 7.1.2.2, 7.2.2.1]
  HUW51_14880: F0F1 ATP synthase subunit beta [K02112; EC 7.1.2.2, 7.2.2.1]
  atpG (HUW51_06580): ATP synthase F1 subunit gamma [K02115]
  atpH (HUW51_06590): ATP synthase F1 subunit delta [K02113]
  atpC (HUW51_14885): ATP synthase F1 subunit epsilon [K02114]
  atpB (HUW51_06605): F0F1 ATP synthase subunit A [K02108]
  HUW51_06595: F0F1 ATP synthase subunit B [K02109]
  atpE (HUW51_06600): ATP synthase F0 subunit C [K02110]
  HUW51_01910: inorganic diphosphatase [K01507; EC 3.6.1.1]
  HUW51_04325: inorganic diphosphatase [K01507; EC 3.6.1.1]
  HUW51_06570: inorganic diphosphatase [K01507; EC 3.6.1.1]
  ppk1 (HUW51_02695): polyphosphate kinase 1 [K00937; EC 2.7.4.1]
  ppk1 (HUW51_09845): polyphosphate kinase 1 [K00937; EC 2.7.4.1]

[Modules complete in this genome]
  NADH:quinone oxidoreductase, prokaryotes (M00144)
  Cytochrome c oxidase, prokaryotes (M00155)
  F-type ATPase, prokaryotes and chloroplasts (M00157)
